# Fosl1
Organism: Mus musculus (translated from human by orthology)
Identifier: P48755
Protein name: Fos-related antigen 1

Regulation collected from pathway and interaction resources:
- Jun (Transcription factor Jun) activates Fosl1 [HINT, HPRD, IntAct, Lit-BM-17, Wang; PMID 24029232, 26258633, 33961781, 9160889, 11708771, 11912197, 20511396, 23661758, 11431474]
- Usf1 (Upstream stimulatory factor 1) inhibits Fosl1 [DIP, HINT, HPRD, HuRI, IntAct, Lit-BM-17, SIGNOR, SPIKE; PMID 9160889, 33961781, 25416956, 32296183]
- Prkcq (Protein kinase C theta type) activates Fosl1 [PhosphoSite, SIGNOR, iPTMnet; PMID 21822309, 22286759, 27816489]
- Ddit3 (DDIT3 upstream open reading frame protein) activates Fosl1 [SPIKE; PMID 10523647, 16189514]
- Ddit3 (DNA damage-inducible transcript 3 protein) activates Fosl1 [SPIKE; PMID 10523647, 16189514]
- Apex1 (DNA repair nuclease/redox regulator APEX1) activates Fosl1 [SPIKE; PMID 18786561]
- Gsk3b (Glycogen synthase kinase-3 beta) inhibits Fosl1 [SPIKE; PMID 20154735]
- Prkcd (Protein kinase C delta type) acts on Fosl1 [PhosphoSite; PMID 27816489]
- Signalling regulators without a cited paper, each activates Fosl1: Fos, Fosl2, Lef1, Pim1, Tcf7, Tcf7l1, Tcf7l2 [Wang]; Mapk8 [PhosphoNetworks, Wang]
- Jun (Transcription factor Jun) induces transcription of Fosl1 [DoRothEA-A, ExTRI, FANTOM4, RegNetwork, SIGNOR, TRED, TRRUST, DoRothEA confidence A; PMID 13679379, 15806162, 17082637, 18435914]
- Atf1 (Cyclic AMP-dependent transcription factor ATF-1) induces transcription of Fosl1 [ExTRI, FANTOM4, NTNU.Curated, DoRothEA confidence D; PMID 17082637, 15806162]
- Creb1 (Cyclic AMP-responsive element-binding protein 1) induces transcription of Fosl1 [ExTRI, FANTOM4, NTNU.Curated, DoRothEA confidence D; PMID 17082637, 15806162]
- Elk1 (ETS domain-containing protein Elk-1) induces transcription of Fosl1 [DoRothEA-reviews, ExTRI, FANTOM4, KEGG, NTNU.Curated, TRRUST, DoRothEA confidence A; PMID 15806162, 17082637]
- Esr1 (Estrogen receptor) induces transcription of Fosl1 [DoRothEA-A, ExTRI, HTRI, HTRIdb, NTNU.Curated, PAZAR, DoRothEA confidence A; PMID 20034404, 22514284]
- Jund (Transcription factor JunD) induces transcription of Fosl1 [DoRothEA-A, ExTRI, FANTOM4, SIGNOR, TRRUST, DoRothEA confidence A; PMID 13679379, 23319049]
- Sp1 induces transcription of Fosl1 [ExTRI, FANTOM4, NTNU.Curated, RegNetwork, TRED, DoRothEA confidence A; PMID 16288017, 13679379]
- Ar (Androgen receptor) regulates transcription of Fosl1 [HTRIdb; PMID 20610535]
- Ctnnb1 (Catenin beta-1) induces transcription of Fosl1 [TFactS; PMID 9990071]
- Ets1 (Protein C-ets-1) regulates transcription of Fosl1 [FANTOM4, KEGG, PAZAR, RegNetwork, TRED, DoRothEA confidence A; PMID 13679379]
- Ets2 (Protein C-ets-2) regulates transcription of Fosl1 [ARACNe-GTEx, FANTOM4, KEGG, RegNetwork, TRED, DoRothEA confidence A; PMID 13679379]
- Fosl2 (Fos-related antigen 2) induces transcription of Fosl1 [ARACNe-GTEx, DoRothEA-A, FANTOM4, JASPAR, NTNU.Curated, SIGNOR, TRRUST, DoRothEA confidence A; PMID 13679379]
- Myc (Myc proto-oncogene protein) induces transcription of Fosl1 [ARACNe-GTEx, DoRothEA-A, HTRI, HTRIdb, RegNetwork, TRED, DoRothEA confidence A; PMID 12695333]
- Nr1i2 (Nuclear receptor subfamily 1 group I member 2) induces transcription of Fosl1 [TRRUST, DoRothEA confidence D; PMID 21072196]
- Rbmx (RNA-binding motif protein, X chromosome) represses transcription of Fosl1 [TRRUST; PMID 16707624]
- Runx2 (Runt-related transcription factor 2) induces transcription of Fosl1 [ExTRI, NTNU.Curated; PMID 23159633]
- Srf (Serum response factor) induces transcription of Fosl1 [ENCODE-proximal, FANTOM4, JASPAR, KEGG, KEGG-MEDICUS, TRRUST, DoRothEA confidence A; PMID 15806162]
- Tp53 (Cellular tumor antigen p53) induces transcription of Fosl1 [ExTRI, NTNU.Curated; PMID 22198213]
- Phosphorylation at Thr219 by Prkcq [SIGNOR; PMID 27816489]; Prkcd [PhosphoSite]
- Phosphorylation at Thr224 by Prkcq [PhosphoSite]
- Phosphorylation at Thr229 by Prkcq [SIGNOR; PMID 27816489]; Prkcd [PhosphoSite]
- Phosphorylation at Thr232 by Prkcq [PhosphoSite]
- Phosphorylation at Ser267 by Prkcq [PhosphoSite]
- Binding partners, no direction known: Atf4 [DIP, Lit-BM-17, SPIKE; PMID 1827203, 23661758]; Calcoco1 [HPRD, SPIKE; PMID 16189514, 16713569]; Creb5 [HINT, HuRI, IntAct; PMID 33961781, 25416956, 32296183]; Junb [HINT, HPRD, HuRI, IntAct, Lit-BM-17, SPIKE, Wang; PMID 24029232, 33961781, 12371906, 16189514, 23661758, 32296183]; Ldoc1 [HPRD, IntAct, SPIKE; PMID 16189514, 19060904]; Lef1 [KEGG]; Nme7 [HuRI, IntAct; PMID 21516116, 25416956, 32296183]; Tab2 [HuRI, IntAct; PMID 21988832, 32296183]